Pathway: Porphyrin metabolism - Vibrio aestuarianus 08_114_4T3
KEGG pathway vaes00860
Organism: Vibrio aestuarianus 08_114_4T3 (Prokaryotes > Bacteria > other Gammaproteobacteria > Vibrionales)
The steps and any description are KEGG's general ones. This genome's genes are matched to them by orthology.
Only part of this genome's gene assignments is listed here.
Class: Metabolism > Metabolism of cofactors and vitamins

Porphyrins are a group of chemical compounds with the backbone ring structure consisting of four linked pyrrole units. Metal complexes of porphyrins, as well as those of corrinoids with the one-carbon shorter ring structure, play important biological roles. They include iron-containing heme, magnesium-containing chlorophyll, nickel-containing coenzyme F430 and cobalt-containing cobamide (such as vitamin B12 coenzyme) as shown in this map.

Heme biosynthesis, plants and bacteria, glutamate => heme (module M00121, partly present):
Step 1: L-Glutamate => L-Glutamyl-tRNA(Glu). tRNA(Glu) + L-Glutamate + ATP <=> L-Glutamyl-tRNA(Glu) + Diphosphate + AMP (R05578, EC 6.1.1.17). Catalysed by glutamyl-tRNA synthetase: gltX (MCL31_10835).
Step 2: L-Glutamyl-tRNA(Glu) => (S)-4-Amino-5-oxopentanoate. L-Glutamyl-tRNA(Glu) + NADPH + H+ <=> (S)-4-Amino-5-oxopentanoate + tRNA(Glu) + NADP+ (R04109, EC 1.2.1.70). Catalysed by glutamyl-tRNA reductase: hemA (MCL31_11060).
Step 3: (S)-4-Amino-5-oxopentanoate => 5-Aminolevulinate. Reaction R02272.
Step 4: 5-Aminolevulinate => Porphobilinogen. Reaction R00036.
Step 5: Porphobilinogen => Hydroxymethylbilane. 4 Porphobilinogen + H2O <=> Hydroxymethylbilane + 4 Ammonia (R00084, EC 2.5.1.61). Catalysed by hydroxymethylbilane synthase: hemC (MCL31_06490).
Step 6: Hydroxymethylbilane => Uroporphyrinogen III. Reaction R03165.
Step 7: Uroporphyrinogen III => Coproporphyrinogen III. Uroporphyrinogen III <=> Coproporphyrinogen III + 4 CO2 (R03197, EC 4.1.1.37). Catalysed by uroporphyrinogen decarboxylase: hemE (MCL31_05835).
Step 8: Coproporphyrinogen III => Protoporphyrinogen IX. Coproporphyrinogen III + 2 S-Adenosyl-L-methionine <=> Protoporphyrinogen IX + 2 CO2 + 2 L-Methionine + 2 5'-Deoxyadenosine (R06895, EC 1.3.98.3). Catalysed by oxygen-independent coproporphyrinogen III oxidase: hemN (MCL31_07355).
Step 9: Protoporphyrinogen IX => Protoporphyrin. Reaction R03222 or R09489 or R12605.
Step 10: Protoporphyrin => Heme. Reaction R00310.

Further reactions:
- Uroporphyrinogen I => Coproporphyrinogen I. Uroporphyrinogen I <=> Coproporphyrinogen I + 4 CO2 (R04972, EC 4.1.1.37). Catalysed by uroporphyrinogen decarboxylase: hemE.
